AMP biosynthesis via de novo pathway in Prevotella brunnea

Class: Purine metabolism. Proteins placed by automatic annotation (unreviewed entries).

Sub-pathway: AMP from IMP
Step 1 of 2: adenylosuccinate synthase (EC 6.3.4.4). Genes: purA (ETF27_06820, A0A5C8GJ74)
  IMP + L-aspartate + GTP = N(6)-(1,2-dicarboxyethyl)-AMP + GDP + phosphate + 2 H(+) [RHEA:15753]
Step 2 of 2: adenylosuccinate lyase (EC 4.3.2.2). Genes: purB (ETF27_06215, A0A5C8GJ05)
  N(6)-(1,2-dicarboxyethyl)-AMP = fumarate + AMP [RHEA:16853]
  (2S)-2-[5-amino-1-(5-phospho-beta-D-ribosyl)imidazole-4-carboxamido]succinate = 5-amino-1-(5-phospho-beta-D-ribosyl)imidazole-4-carboxamide + fumarate [RHEA:23920]
